Minicystis-rosea (paromita98/RECONSTRUCTION-OF-GENOME-SCALE-METABOLIC-MODEL): 7-dehydroporiferasterol biosynthesis
Organism: Minicystis rosea
4 reactions.

1. 5alpha-cholest-7-en-3beta-ol, NADH:oxygen 5-oxidoreductase, EC 1.14.19.20, 1.14.21.6
   H+ + O2 + NADH + Lathosterol -> 2 H2O + NAD + Provitamin D3  (cytosol)

2. 5alpha-cholest-7-en-3beta-ol, NADPH:oxygen 5-oxidoreductase, EC 1.14.19.20, 1.14.21.6
   H+ + O2 + NADPH + Lathosterol -> 2 H2O + NADP + Provitamin D3  (cytosol)

3. 5alpha-cholest-7-en-3beta-ol, NAD(P)H:oxygen 5-oxidoreductase, EC 1.14.19.20, 1.14.21.6
   NADP + Episterol <-> NADPH + 5,7,24(28)-Ergostatrienol  (cytosol)

4. 5alpha-cholest-7-en-3beta-ol, NAD(P)H:oxygen 5-oxidoreductase, EC 1.14.19.20, 1.14.21.6
   NADP + Episterol <-> H+ + NADPH + 5-Dehydroepisterol  (cytosol)